# KEGG_CYTOCHROME_P450,_FAMILY_85,_SUBFAMILY_A,_POLYPEPTIDE_1_(BRASSINOSTEROID-6-OXIDASE_1)

Organism: Populus trichocarpa
Source: PlantGSEA

cytochrome P450, family 85, subfamily A, polypeptide 1 (brassinosteroid-6-oxidase 1)

Genes (1):
- Potri.017G099000
